Organism: Medicago truncatula
Source: MapMan bin assignment (PLAZA 5.0)

Genes assigned to this bin (32):
Medtr8g012350, Medtr8g011580, Medtr3g115970, Medtr8g011140, Medtr7g006570, Medtr8g080980, Medtr8g011100, Medtr3g060750, Medtr8g008640, Medtr5g080300, Medtr4g032680, Medtr8g012340, Medtr8g107010, Medtr4g055500, Medtr8g006755, Medtr8g011560, Medtr8g011110, Medtr4g094785, Medtr1g017870, Medtr8g012380, Medtr8g038785, Medtr5g008680, Medtr4g039430, Medtr1g061080, Medtr7g053470,
Medtr8g023740, Medtr8g091410, Medtr2g009390, Medtr1g061850, Medtr4g068190, Medtr8g012360, Medtr8g010620

MapMan bin: Protein modification > protein folding > protein folding catalyst (FKBP)
Identifier: 18.13.2
Parent bin: Protein modification > protein folding
